One subsystem of AGORA2 Bacillus infantis NRRL B 14911, a genome-scale metabolic model of Bacillus infantis NRRL B 14911, version 2.01: 35 reactions and 47 genes.

1. 6-phospho-beta-glucosidase, EC 3.2.1.86
   H2O + Salicin 6-phosphate => 2-(Hydroxymethyl)phenol + D-Glucose 6-phosphate  (cytosol)
   Genes: g.210869.CDS.2092 or g.210869.CDS.2780 or g.210869.CDS.1701

2. alpha-D-Glucose 6-phosphate ketol-isomerase, EC 5.3.1.9
   D-Glucose 6-phosphate <=> beta-D-glucose 6-phosphate  (cytosol)
   Genes: g.210869.CDS.4863

3. beta-D-Glucose 6-phosphate ketol-isomerase, EC 5.3.1.9
   beta-D-glucose 6-phosphate <=> D-Fructose 6-phosphate  (cytosol)
   Genes: g.210869.CDS.4863

4. Phosphofructokinase, EC 2.7.1.11
   ATP + D-Fructose 6-phosphate => ADP + D-Fructose 1,6-bisphosphate + H+  (cytosol)
   Genes: g.210869.CDS.4878 or (g.210869.CDS.760 or g.210869.CDS.672)

5. Fructose-Bisphosphate Aldolase, EC 4.1.2.13
   D-Fructose 1,6-bisphosphate <=> Dihydroxyacetone phosphate + Glyceraldehyde 3-phosphate  (cytosol)
   Genes: g.210869.CDS.4451

6. Triose-Phosphate Isomerase, EC 5.3.1.1
   Dihydroxyacetone phosphate <=> Glyceraldehyde 3-phosphate  (cytosol)
   Genes: g.210869.CDS.4446

7. Glyceraldehyde-3-Phosphate Dehydrogenase, EC 1.2.1.12, 1.2.1.59
   Glyceraldehyde 3-phosphate + NAD+ + phosphate <=> 3-Phospho-D-glyceroyl phosphate + H+ + NADH  (cytosol)
   Genes: g.210869.CDS.4080

8. Acylphosphatase, EC 3.6.1.7
   3-Phospho-D-glyceroyl phosphate + H2O => 3-Phospho-D-glycerate + H+ + phosphate  (cytosol)
   Genes: g.210869.CDS.229

9. Phosphoglycerate Kinase, EC 2.7.2.3
   3-Phospho-D-glycerate + ATP <=> 3-Phospho-D-glyceroyl phosphate + ADP  (cytosol)
   Genes: g.210869.CDS.3921 or g.210869.CDS.3114

10. Diphosphoglyceromutase, EC 5.4.2.4
   3-Phospho-D-glyceroyl phosphate <=> 2,3-bisphosphonato-D-glycerate(5-) + H+  (cytosol)
   Genes: g.210869.CDS.1819

11. D-Glyceraldehyde-3-phosphate:NADP+ oxidoreductase(phosphorylating), EC 1.2.1.13, 1.2.1.59
   Glyceraldehyde 3-phosphate + NADP+ + phosphate <=> 3-Phospho-D-glyceroyl phosphate + H+ + NADPH  (cytosol)
   Genes: g.210869.CDS.4272

12. Phosphoglycerate Mutase, EC 5.4.2.1, 5.4.2.11, 5.4.2.12
   D-Glycerate 2-phosphate <=> 3-Phospho-D-glycerate  (cytosol)
   Genes: g.210869.CDS.2697 or g.210869.CDS.4558

13. Fructose-Bisphosphatase, EC 3.1.3.11
   D-Fructose 1,6-bisphosphate + H2O => D-Fructose 6-phosphate + phosphate  (cytosol)
   Genes: g.210869.CDS.4579 or (g.210869.CDS.3273 or g.210869.CDS.3903)

14. Glucose-6-Phosphate Isomerase, EC 5.3.1.9
   D-Glucose 6-phosphate <=> D-Fructose 6-phosphate  (cytosol)
   Genes: g.210869.CDS.4863

15. Phosphoglucomutase, EC 5.4.2.2, 5.4.2.5, 5.4.2.8
   D-Glucose 1-phosphate <=> D-Glucose 6-phosphate  (cytosol)

16. Salicin 6 phosphate glucohydrolase, EC 3.2.1.86
   H2O + Salicin 6-phosphate => 2-(Hydroxymethyl)phenol + beta-D-glucose 6-phosphate  (cytosol)
   Genes: (g.210869.CDS.2092 or g.210869.CDS.1701 or g.210869.CDS.2780) or (g.210869.CDS.1701 or g.210869.CDS.2780 or g.210869.CDS.2092)

17. Arbutin 6-phosphate glucohydrolase, EC 3.2.1.86
   Arbutin 6-phosphate + H2O => D-Glucose 6-phosphate + Hydroquinone  (cytosol)
   Genes: g.210869.CDS.2092 or g.210869.CDS.2780 or g.210869.CDS.1701

18. Arbutin 6-phosphate glucohydrolase, EC 3.2.1.86
   Arbutin 6-phosphate + H2O => beta-D-glucose 6-phosphate + Hydroquinone  (cytosol)
   Genes: (g.210869.CDS.2092 or g.210869.CDS.2780 or g.210869.CDS.1701) or (g.210869.CDS.2092 or g.210869.CDS.2780 or g.210869.CDS.1701)

19. alcohol dehydrogenase (ethanol), EC 1.1.1.1, 1.1.1.71
   Ethanol + NAD+ <=> Acetaldehyde + H+ + NADH  (cytosol)
   Genes: (g.210869.CDS.4540 or g.210869.CDS.1892) or (g.210869.CDS.1892 or g.210869.CDS.4540)

20. Aldehyde Dehydrogenase (Acetaldehyde, NAD), EC 1.2.1.3, 1.2.1.5
   Acetaldehyde + H2O + NAD+ => Acetate + 2 H+ + NADH  (cytosol)
   Genes: g.210869.CDS.3707 or g.210869.CDS.4079 or g.210869.CDS.2959 or g.210869.CDS.170 or g.210869.CDS.2829 or g.210869.CDS.158 or g.210869.CDS.218 or g.210869.CDS.2698

21. Acetyl Coenzyme A Synthetase, EC 6.2.1.1
   Acetate + ATP + CoA => Acetyl-CoA + AMP + Diphosphate  (cytosol)
   Genes: g.210869.CDS.4233

22. pyruvate dehydrogenase (dihydrolipoamide) reversible, EC 2.3.1.12
   S-Acetyldihydrolipoamide + CoA <=> Acetyl-CoA + dihydrolipoamide  (cytosol)
   Genes: g.210869.CDS.1737

23. pyruvate dehydrogenase (dihydrolipoamide dehydrogenase), EC 1.8.1.4
   dihydrolipoamide + NAD+ => H+ + lipoamide + NADH  (cytosol)
   Genes: g.210869.CDS.3250 or (g.210869.CDS.2380 or g.210869.CDS.1879)

24. aldehyde dehydrogenase D glyceraldehyde NAD
   D-Glyceraldehyde + H2O + NAD+ => D-glycerate + 2 H+ + NADH  (cytosol)
   Genes: g.210869.CDS.2959 or g.210869.CDS.170 or g.210869.CDS.3707 or g.210869.CDS.4079 or g.210869.CDS.218 or g.210869.CDS.2698 or g.210869.CDS.2829 or g.210869.CDS.158

25. 6-phospho-beta-glucosidase, EC 3.2.1.86
   6-Phospho-beta-D-glucosyl-(1,4)-D-glucose + H2O => D-Glucose 6-phosphate + D-glucose  (cytosol)
   Genes: (g.210869.CDS.2092 or g.210869.CDS.1701 or g.210869.CDS.2780) or (g.210869.CDS.2780 or g.210869.CDS.1701 or g.210869.CDS.2092)

26. aldose 1-epimerase (glucose), reversible, EC 5.1.3.3
   beta D-glucose <=> D-glucose  (cytosol)
   Genes: g.210869.CDS.293

27. Hexokinase (D-Glucose:ATP), EC 2.7.1.1, 2.7.1.2
   ATP + D-glucose => ADP + D-Glucose 6-phosphate + H+  (cytosol)
   Genes: g.210869.CDS.3662 or g.210869.CDS.4221

28. Enolase, EC 4.2.1.11
   D-Glycerate 2-phosphate <=> H2O + Phosphoenolpyruvate  (cytosol)
   Genes: g.210869.CDS.4876 or g.210869.CDS.4338

29. Pyruvate Kinase, EC 2.7.1.40
   ADP + H+ + Phosphoenolpyruvate => ATP + Pyruvate  (cytosol)
   Genes: g.210869.CDS.4409

30. L-Lactate Dehydrogenase, EC 1.1.1.27
   L-lactate + NAD+ <=> H+ + NADH + Pyruvate  (cytosol)
   Genes: g.210869.CDS.785 or g.210869.CDS.785

31. fructose-1-phosphate kinase, EC 2.7.1.56
   ATP + D-Fructose 1-phosphate => ADP + D-Fructose 1,6-bisphosphate + H+  (cytosol)
   Genes: (g.210869.CDS.3241 and unknown gene) or g.210869.CDS.768

32. glucose-1-phosphate adenylyltransferase, EC 2.7.7.27
   ATP + D-Glucose 1-phosphate + H+ => ADP alpha-D-glucoside(2-) + Diphosphate  (cytosol)
   Genes: g.210869.CDS.4136 and g.210869.CDS.4731

33. ATPD-glucose 6-phosphotransferase, EC 2.7.1.1
   ATP + beta D-glucose => ADP + beta-D-glucose 6-phosphate + H+  (cytosol)
   Genes: g.210869.CDS.4221 or g.210869.CDS.3662

34. Phosphoenolpyruvate Carboxykinase (GTP), EC 4.1.1.32
   GTP + Oxaloacetate => CO2 + GDP + Phosphoenolpyruvate  (cytosol)
   Genes: g.210869.CDS.1310

35. Phosphofructokinase, EC 2.7.1.11
   ATP + D-Tagatose 6-phosphate => ADP + H+ + D-Tagatose 1,6-biphosphate  (cytosol)
   Genes: (unknown gene and g.210869.CDS.3241) or g.210869.CDS.4878 or (g.210869.CDS.672 or g.210869.CDS.760) or g.210869.CDS.768

Genes: g.210869.CDS.2092, g.210869.CDS.2780, g.210869.CDS.1701, g.210869.CDS.4233, g.210869.CDS.229, g.210869.CDS.4540, g.210869.CDS.1892, g.210869.CDS.3707, g.210869.CDS.4079, g.210869.CDS.2959, g.210869.CDS.170, g.210869.CDS.2829, g.210869.CDS.158, g.210869.CDS.218, g.210869.CDS.2698, g.210869.CDS.1819, g.210869.CDS.4876, g.210869.CDS.4338, g.210869.CDS.4451, g.210869.CDS.4579, g.210869.CDS.3273, g.210869.CDS.3903, g.210869.CDS.3241, g.210869.CDS.768, g.210869.CDS.4863, g.210869.CDS.293, g.210869.CDS.4080, g.210869.CDS.4272, g.210869.CDS.4136, g.210869.CDS.4731, g.210869.CDS.3662, g.210869.CDS.4221, g.210869.CDS.785, g.210869.CDS.1737, g.210869.CDS.3250, g.210869.CDS.2380, g.210869.CDS.1879, g.210869.CDS.1310, g.210869.CDS.4878, g.210869.CDS.760, g.210869.CDS.672, g.210869.CDS.3921, g.210869.CDS.3114, g.210869.CDS.2697, g.210869.CDS.4558, g.210869.CDS.4409, g.210869.CDS.4446

Subsystem: Glycolysis/gluconeogenesis